Protein biosynthesis > organelle machinery > plastidial ribosome > large ribosomal subunit proteome > component psRPL31
Glycine max, MapMan bin assignment (PLAZA 5.0)

Identifier: 17.7.2.1.26
Parent bin: Protein biosynthesis > organelle machinery > plastidial ribosome > large ribosomal subunit proteome

Genes assigned to this bin (2):
- LOC100499959 (uncharacterized LOC100499959)
- LOC100782305 (50S ribosomal protein L31, chloroplastic-like)
